Alternate Carbon Metabolism in Ehrlichia muris AS145
Subsystem of EMBL GEMs Ehrlichia muris AS145, a genome-scale metabolic model of Ehrlichia muris AS145. It holds 15 reactions and 6 genes.
The model file names no subsystems; reactions are grouped by the subsystem or pathway that their identifiers have in BiGG, VMH, KEGG or MetaCyc, so a group may be only a fragment of its pathway.

reaction | equation | compartment | EC | gene rule | PMID
ACNML: N-Acetylneuraminate lyase | N-Acetylneuraminate -> N-Acetyl-D-mannosamine + Pyruvate | cytosol | 4.1.3.3 | - | -
AMANK: N-acetyl-D-mannosamine kinase | N-Acetyl-D-mannosamine + ATP -> N-Acetyl-D-mannosamine 6-phosphate + ADP + H+ | cytosol | 2.7.1.60 | - | -
AMANAPEr: N-acetylmannosamine 6-phosphate epimerase | N-Acetyl-D-mannosamine 6-phosphate <-> N-Acetyl-D-glucosamine 6-phosphate | cytosol | 5.1.3.9 | - | -
AGDC: N-acetylglucosamine-6-phosphate deacetylase | N-Acetyl-D-glucosamine 6-phosphate + H2O -> Acetate + D-Glucosamine 6-phosphate | cytosol | 3.5.1.25 | - | -
ARABDI: L-fucose isomerase | D Arabinose <-> D-Ribulose | cytosol | 5.3.1.3 | WP_024071893.1 | -
CDGUNPD: 3,5-cyclic-nucleotide phosphodiesterase | H2O + Cyclic diguanosine monophosphate -> H+ + 5-Phosphoguanylyl(3->5)guanosine | cytosol | - | WP_024072285.1 | -
G3PD2: Glycerol-3-phosphate dehydrogenase (NADP) | Glycerol 3-phosphate + Nicotinamide adenine dinucleotide phosphate <-> Dihydroxyacetone phosphate + H+ + Nicotinamide adenine dinucleotide phosphate - reduced | cytosol | 1.1.1.94 | WP_024072284.1 | -
GALM2pp: Aldose-1-epimerase | Beta D-Galactose -> D-Galactose | periplasm | 5.1.3.3 | WP_024071678.1 | -
GLYCTO3: Glycolate oxidase | Glycolate + Menaquinone 8 -> Glyoxylate + Menaquinol 8 | cytosol | - | - | -
GLYCTO4: Glycolate oxidase | 2-Demethylmenaquinone 8 + Glycolate -> 2-Demethylmenaquinol 8 + Glyoxylate | cytosol | - | - | -
HPYRI: Hydroxypyruvate isomerase | Hydroxypyruvate <-> 2-Hydroxy-3-oxopropanoate | cytosol | 5.3.1.22 | - | -
MCITD: 2-methylcitrate dehydratase | 2-Methylcitrate -> Cis-2-Methylaconitate + H2O | cytosol | 4.2.1.79 | - | -
MICITDr: 2-methylisocitrate dehydratase | Cis-2-Methylaconitate + H2O <-> Methylisocitrate | cytosol | 4.2.1.99 | WP_024072420.1 | -
PACCOAL: Phenylacetate-CoA ligase | ATP + Coenzyme A + Phenylacetic acid -> AMP + Phenylacetyl-CoA + Diphosphate | cytosol | 6.2.1.30 | - | -
PGMT: Phosphoglucomutase | D-Glucose 1-phosphate <-> D-Glucose 6-phosphate | cytosol | 5.4.2.5 | WP_024072145.1 | -

Genes: WP_024071893.1, WP_024072285.1, WP_024072284.1, WP_024071678.1, WP_024072420.1, WP_024072145.1